Spliceosome - Sporothrix schenckii
KEGG pathway ssck03040
Organism: Sporothrix schenckii (Eukaryotes > Fungi > Ascomycetes > Sordariomycetes)
Derived from the reference map by orthology, which does not show that the pathway is active here.
Class: Genetic Information Processing > Transcription

After transcription, eukaryotic mRNA precursors contain protein-coding exons and noncoding introns. In the following splicing, introns are excised and exons are joined by a macromolecular complex, the spliceosome. The standard spliceosome is made up of five small nuclear ribonucleoproteins (snRNPs), U1, U2, U4, U5, and U6 snRNPs, and several spliceosome-associated proteins (SAPs). Spliceosomes are not a simple stable complex, but a dynamic family of particles that assemble on the mRNA precursor and help fold it into a conformation that allows transesterification to proceed. Various spliceosome forms (e.g. A-, B- and C-complexes) have been identified.

## Genes
SPSK_08350: ATP-dependent RNA helicase DDX46/PRP5 [K12811; EC 5.6.2.7]
SPSK_09125: ATP-dependent RNA helicase UAP56/SUB2 [K12812; EC 5.6.2.7]
SPSK_05886: pre-mRNA-splicing factor ATP-dependent RNA helicase DHX16 [K12813; EC 5.6.2.6]
SPSK_00678: pre-mRNA-splicing factor ATP-dependent RNA helicase PRP16 [K12815; EC 5.6.2.6]
SPSK_06182: pre-mRNA-processing factor 17 [K12816]
SPSK_07600: pre-mRNA-splicing factor 18 [K12817]
SPSK_08343: ATP-dependent RNA helicase DHX8/PRP22 [K12818; EC 5.6.2.6]
SPSK_06200: pre-mRNA-processing factor SLU7 [K12819]
SPSK_01033: pre-mRNA-splicing factor ATP-dependent RNA helicase DHX15/PRP43 [K12820; EC 5.6.2.6]
SPSK_04486: small nuclear ribonucleoprotein B and B' [K11086]
SPSK_00921: small nuclear ribonucleoprotein D1 [K11087]
SPSK_01990: small nuclear ribonucleoprotein D2 [K11096]
SPSK_06724: small nuclear ribonucleoprotein D3 [K11088]
SPSK_09907: small nuclear ribonucleoprotein E [K11097]
SPSK_10102: small nuclear ribonucleoprotein F [K11098]
SPSK_02024: small nuclear ribonucleoprotein G [K11099]
SPSK_05204: U1 small nuclear ribonucleoprotein 70kDa [K11093]
SPSK_04433: hypothetical protein [K11095]
SPSK_05916: pre-mRNA-processing factor 40 [K12821]
SPSK_07272: ATP-dependent RNA helicase DDX5/DBP2 [K12823; EC 5.6.2.7]
SPSK_03474: U2 small nuclear ribonucleoprotein A' [K11092]
SPSK_06567: hypothetical protein [K11094]
SPSK_07795: hypothetical protein [K11094]
SPSK_06449: splicing factor 3A subunit 1 [K12825]
SPSK_06586: splicing factor 3A subunit 2 [K12826]
SPSK_09049: splicing factor 3A subunit 3 [K12827]
SPSK_00668: splicing factor 3B subunit 1 [K12828]
SPSK_01563: splicing factor 3B subunit 2 [K12829]
SPSK_02156: splicing factor 3B subunit 3 [K12830]
SPSK_00137: splicing factor 3B subunit 4 [K12831]
SPSK_02846: splicing factor 3B subunit 5 [K12832]
SPSK_06705: pre-mRNA branch site protein p14 [K12833]
SPSK_05523: hypothetical protein [K12834]
SPSK_05561: splicing factor U2AF 35 kDa subunit [K12836]
SPSK_00733: splicing factor U2AF 65 kDa subunit [K12837]
SPSK_04295: hypothetical protein [K12839]
SPSK_05108: splicing factor 45 [K12840]
SPSK_03938: U2-associated protein SR140 [K12842]
SPSK_00917: U6 snRNA-associated Sm-like protein LSm2 [K12621]
SPSK_06680: U6 snRNA-associated Sm-like protein LSm3 [K12622]
SPSK_01268: U6 snRNA-associated Sm-like protein LSm4 [K12623]
SPSK_05581: U6 snRNA-associated Sm-like protein LSm5 [K12624]
SPSK_06564: U6 snRNA-associated Sm-like protein LSm7 [K12626]
SPSK_02819: U6 snRNA-associated Sm-like protein LSm8 [K12627]
SPSK_05221: U4/U6 small nuclear ribonucleoprotein PRP3 [K12843]
SPSK_08961: U4/U6 small nuclear ribonucleoprotein PRP4 [K12662]
SPSK_07225: U4/U6 small nuclear ribonucleoprotein PRP31 [K12844]
SPSK_03688: U4/U6 small nuclear ribonucleoprotein SNU13 [K12845]
SPSK_10453: u4 tri-snrnp-associated [K12846]
SPSK_05017: snRNP assembly protein [K12847]
SPSK_00237: U4/U6.U5 tri-snRNP-associated protein 1 [K11984]
SPSK_06503: pre-mRNA-splicing factor 38A [K12849]
SPSK_04892: 116 kDa U5 small nuclear ribonucleoprotein component [K12852]
SPSK_03950: pre-mRNA-processing factor 6 [K12855]
SPSK_09465: Prp8 binding protein [K12857]
SPSK_06049: ATP-dependent RNA helicase DDX23/PRP28 [K12858; EC 5.6.2.7]
SPSK_01992: U5 snRNP protein, DIM1 family [K12859]
SPSK_03335: pre-mRNA-processing factor 19 [K10599; EC 2.3.2.27]
SPSK_00435: pre-mRNA-splicing factor CDC5/CEF1 [K12860]
SPSK_05541: pre-mRNA-splicing factor SPF27 [K12861]
SPSK_03309: pleiotropic regulator 1 [K12862]
SPSK_04427: protein CWC15 [K12863]
SPSK_08710: beta-catenin-like protein 1 [K12864]
SPSK_08625: heat shock 70kDa protein 1/8 [K03283]
SPSK_03121: heat shock 70kDa protein 1/8 [K03283]
SPSK_02305: SNW domain-containing protein 1 [K06063]
SPSK_07037: pre-mRNA-splicing factor SYF1 [K12867]
SPSK_04370: pre-mRNA-splicing factor SYF2 [K12868]
SPSK_07104: crooked neck [K12869]
SPSK_03600: pre-mRNA-splicing factor ISY1 [K12870]
SPSK_09890: peptidyl-prolyl cis-trans isomerase-like 1 [K12733; EC 5.2.1.8]
SPSK_05534: coiled-coil domain-containing protein 12 [K12871]
SPSK_03666: bud site selection protein 31 [K12873]
SPSK_02928: intron-binding protein aquarius [K12874]
SPSK_09277: ATP-dependent RNA helicase [K13025; EC 5.6.2.7]
SPSK_04541: RNA-binding protein 8A [K12876]
SPSK_07943: protein mago nashi [K12877]
SPSK_03022: THO complex subunit 1 [K12878]
SPSK_00367: THO complex subunit 2 [K12879]
SPSK_07491: THO complex subunit 3 [K12880]
SPSK_01722: THO complex subunit 4 [K12881]
SPSK_09640: THO complex subunit 4 [K12881]
SPSK_03944: nuclear cap-binding protein subunit 1 [K12882]
SPSK_09688: nuclear cap-binding protein subunit 2 [K12883]
